L-phenylalanine biosynthesis in Pedobacter xixiisoli

Class: Amino-acid biosynthesis. Proteins placed by automatic annotation (unreviewed entries).

Sub-pathway: phenylpyruvate from prephenate
Step 1 of 1: prephenate dehydratase (EC 4.2.1.51). Genes: SAMN06297358_0442 (A0A285ZQR6)
  prephenate + H(+) = 3-phenylpyruvate + CO2 + H2O [RHEA:21648]
